EMBL GEMs Paenibacillus chitinolyticus NBRC 15660: Aromatic Compounds Degradation, B Ketoadipate pathway
Organism: Paenibacillus chitinolyticus NBRC 15660
7 reactions and 3 genes.
The model file names no subsystems; reactions are grouped by the subsystem or pathway that their identifiers have in BiGG, VMH, KEGG or MetaCyc, so a group may be only a fragment of its pathway.

1. Benzoate 1,2-dioxygenase, EC 1.14.12.10
   H+ + NADH + O2 + Benzoate => NAD+ + Cis-1,2-Dihydroxycyclohexa-3,5-diene-1-carboxylate  (cytosol)

2. 1,2-dihydrodihydroxybenzoate dehydrogenase, EC 1.3.1.25
   NAD+ + Cis-1,2-Dihydroxycyclohexa-3,5-diene-1-carboxylate => CO2 + NADH + Catechol  (cytosol)
   Genes: PC41400_RS27740 [WP_042235746_1]

3. Catechol 1,2-dioxygenase;, EC 1.13.11.1
   O2 + Catechol => 2 H+ + Cis,cis-Muconate  (cytosol)

4. Muconate cycloisomerase, EC 5.5.1.1
   H+ + Cis,cis-Muconate <=> Mucolactone  (cytosol)
   Genes: PC41400_RS16500 [WP_042226065_1]

5. Mucolactone isomerase, EC 5.3.3.4
   Mucolactone <=> 5-Oxo-4,5-dihydrofuran-2-acetate  (cytosol)

6. 3-oxoadipate enol-lactone hydrolase, EC 3.1.1.24
   H2O + 5-Oxo-4,5-dihydrofuran-2-acetate => H+ + 3-Oxoadipate  (cytosol)
   Genes: PC41400_RS25925 [WP_042233651_1]

7. 3-oxoadipate CoA-transferase, EC 2.8.3.6
   Succinyl-CoA + 3-Oxoadipate => 3-Oxoadipyl-CoA + Succinate  (cytosol)

Genes: PC41400_RS27740, PC41400_RS16500, PC41400_RS25925